Organism: Aquilegia oxysepala
Source: MapMan bin assignment (PLAZA 5.0)

Genes assigned to this bin (1):
- Aqoxy5G00852

MapMan bin: Protein biosynthesis > mRNA quality control > NMD Nonsense-Mediated Decay > co-effector protein (UPF3)
Identifier: 17.3.2.5
Parent bin: Protein biosynthesis > mRNA quality control > NMD Nonsense-Mediated Decay
